Pathway: Nitrotoluene degradation - Pseudomonas sichuanensis
KEGG pathway psih00633
Organism: Pseudomonas sichuanensis (Prokaryotes > Bacteria > other Gammaproteobacteria > Pseudomonas)
Derived from the reference map by orthology, which does not show that the pathway is active here.
Class: Metabolism > Xenobiotics biodegradation and metabolism

Reactions:
- Trinitrotoluene => 4-Hydroxylamino-2,6-dinitrotoluene. Trinitrotoluene + 2 NADPH + 2 H+ <=> 4-Hydroxylamino-2,6-dinitrotoluene + 2 NADP+ + H2O (R08014, EC 1.-.-.-). Catalysed by nitroreductase / dihydropteridine reductase: nfsB (LOY51_15940); N-ethylmaleimide reductase: LOY51_09200, LOY51_12780.
- Trinitrotoluene => 4-Hydroxylamino-2,6-dinitrotoluene. Trinitrotoluene + 2 NADH + 2 H+ <=> 4-Hydroxylamino-2,6-dinitrotoluene + 2 NAD+ + H2O (R08017, EC 1.-.-.-). Catalysed by nitroreductase / dihydropteridine reductase: nfsB; N-ethylmaleimide reductase: LOY51_09200, LOY51_12780.
- Trinitrotoluene => 2-Hydroxylamino-4,6-dinitrotoluene. Trinitrotoluene + 2 NADH + 2 H+ <=> 2-Hydroxylamino-4,6-dinitrotoluene + 2 NAD+ + H2O (R08042, EC 1.-.-.-). Catalysed by nitroreductase / dihydropteridine reductase: nfsB; N-ethylmaleimide reductase: LOY51_09200, LOY51_12780.
